A KEGG organism pathway
Organism: Mauremys reevesii (Reeves's turtle) (Eukaryotes > Animals > Reptiles > Testudines)
Derived from the reference map by orthology, which does not show that the pathway is active here.

Interactions and regulation (reference wiring, genes placed by orthology):
  GNAS activates ADCY1 group (ADCY1, ADCY2, ADCY3, ADCY4, ADCY5, ADCY6, ADCY7, ADCY8, ADCY9).
  WNT2 group (WNT2, WNT2B, WNT3, WNT3A, WNT4, WNT5A, WNT5B, WNT6, WNT7A, WNT7B, WNT8A, WNT8B, WNT9B, WNT9A, WNT10A, WNT10B, WNT11, WNT16, WNT1, 120395824 [WNT4], 120371257 [WNT11]) activates FZD2 group (FZD2, FZD4, FZD5, FZD8, FZD6, FZD7, FZD1, FZD10, FZD9) by phosphorylation.
  FZD2 group activates GNAO1/120408086 [GNAQ] by phosphorylation.
  GNAO1/120408086 [GNAQ] activates DVL3/DVL2/DVL1 by phosphorylation.
  DVL3/DVL2/DVL1 inhibits GSK3B.
  GSK3B inhibits CTNNB1 by phosphorylation.
  CTNNB1 activates TCF7 group (TCF7, TCF7L1, TCF7L2, LEF1).
  TCF7 group induces expression of MITF.
  PRKACB group (PRKACB, LOC120391063, LOC120391064, LOC120391216, LOC120404799) activates the complex of CREBBP/120372915 [EP300] + CREB1 group (CREB1, CREB3L4, CREB3L3, CREB3L2, CREB3L1, CREB3) by phosphorylation.
  The complex of CREBBP/120372915 [EP300] + CREB1 group induces expression of MITF.
  KITLG activates KIT.
  KIT activates HRAS group (HRAS, KRAS, NRAS, 120388368 [KRAS]).
  HRAS group activates RAF1.
  RAF1 activates MAP2K1/MAP2K2 by phosphorylation.
  MAP2K1/MAP2K2 activates MAPK1/MAPK3 by phosphorylation.
  MAPK1/MAPK3 activates MITF by phosphorylation.
  MITF induces expression of TYR, TYRP1 and DCT.
  EDN1 activates EDNRB/120371669 [EDNRB].
  EDNRB/120371669 [EDNRB] activates GNAO1 group (GNAO1, GNAI3, GNAI2, 120393873 [GNAI]).
  GNAO1 group activates PLCB4 group (PLCB4, PLCB1, PLCB2, PLCB3).
  PLCB4 group is linked to CALML4 group (CALML4, CALML6, CALM3, CALM2, CALM1, LOC120380178, LOC120395373, LOC120409336) via Calcium cation.
  PLCB4 group is linked to PRKCA/PRKCB/PRKCG via Diacylglycerol.
  CALML4 group activates CAMK2G group (CAMK2G, CAMK2A, CAMK2B, CAMK2D).
  PRKCA/PRKCB/PRKCG acts indirectly on PRKACB group.
  PRKCB activates TYR by phosphorylation.

Genes:
  WNT2 (120369122): protein Wnt-2 [K00182]
  WNT2B (120403826): protein Wnt-2b isoform X1 [K00182]
  WNT3 (120385100): proto-oncogene Wnt-3 isoform X1 [K00312]
  WNT3A (120397956): protein Wnt-3a isoform X1 [K00312]
  WNT4 (120387910): protein Wnt-4 isoform X1 [K00408]
  120395824: protein Wnt-4-like [K00408]
  WNT5A (120368841): protein Wnt-5a isoform X1 [K00444]
  WNT5B (120409208): protein Wnt-5b isoform X1 [K00444]
  WNT6 (120374730): protein Wnt-6 [K00445]
  TYR (120383812): tyrosinase [K00505; EC 1.14.18.1]
  TYRP1 (120407937): 5,6-dihydroxyindole-2-carboxylic acid oxidase isoform X1 [K00506; EC 1.14.18.-]
  WNT7A (120368649): protein Wnt-7a [K00572]
  WNT7B (120395546): protein Wnt-7b isoform X1 [K00572]
  WNT8A (120369736): protein Wnt-8a [K00714]
  WNT8B (120409520): protein Wnt-8b [K00714]
  WNT9B (120385143): protein Wnt-9b [K01064]
  WNT9A (120399505): protein Wnt-9a [K01064]
  WNT10A (120374769): protein Wnt-10a [K01357]
  WNT10B (120391130): protein Wnt-10b [K01357]
  120371257: protein Wnt-11b-like [K01384]
  WNT11 (120394288): protein Wnt-11 isoform X1 [K01384]
  WNT16 (120395968): protein Wnt-16 [K01558]
  DCT (120373338): dopachrome tautomerase [K01827; EC 5.3.3.12]
  CTNNB1 (120397749): catenin beta 1 [K02105]
  CALML4 (120373780): calmodulin-like protein 4 isoform X1 [K02183]
  LOC120380178 (120380178): neo-calmodulin-like [K02183]
  CALML6 (120387867): calmodulin-like protein 6 isoform X1 [K02183]
  CALM3 (120388650): calmodulin-3 [K02183]
  LOC120395373 (120395373): neo-calmodulin-like [K02183]
  CALM2 (120400752): calmodulin-2 isoform X1 [K02183]
  CALM1 (120404194): calmodulin-1 isoform X1 [K02183]
  LOC120409336 (120409336): calmodulin-1 [K02183]
  FZD2 (120385122): frizzled 2 [K02235]
  DVL3 (120371626): segment polarity protein dishevelled [K02353]
  DVL2 (120381947): segment polarity protein dishevelled [K02353]
  DVL1 (120387693): segment polarity protein dishevelled [K02353]
  FZD4 (120395249): frizzled-4 [K02354]
  FZD5 (120374486): frizzled 5/8 [K02375]
  FZD8 (120398763): frizzled 5/8 [K02375]
  FZD6 (120398743): frizzled 6 [K02376]
  FZD7 (120374973): frizzled 1/7 [K02432]
  FZD1 (120396932): frizzled 1/7 [K02432]
  TCF7 (120370469): transcription factor 7 isoform X1 [K02620]
  PRKCA (120383347): protein kinase C alpha type isoform X1 [K02677; EC 2.7.11.13]
  HRAS (120405072): GTPase HRas [K02833]
  FZD10 (120385923): frizzled-10 [K02842]
  FZD9 (120387598): frizzled-9 [K02842]
  GSK3B (120403822): glycogen synthase kinase-3 beta isoform X1 [K03083; EC 2.7.11.26]
  WNT1 (120391076): proto-oncogene Wnt-1 [K03209]
  120371669: endothelin receptor type B [K04198]
  EDNRB (120391597): endothelin receptor type B [K04198]
  PRKACB (120369997): cAMP-dependent protein kinase catalytic subunit beta isoform X1 [K04345; EC 2.7.11.11]
  LOC120391063 (120391063): cAMP-dependent protein kinase catalytic subunit alpha-like [K04345; EC 2.7.11.11]
  LOC120391064 (120391064): cAMP-dependent protein kinase catalytic subunit alpha [K04345; EC 2.7.11.11]
  LOC120391216 (120391216): cAMP-dependent protein kinase catalytic subunit alpha-like [K04345; EC 2.7.11.11]
  LOC120404799 (120404799): cAMP-dependent protein kinase catalytic subunit alpha-like [K04345; EC 2.7.11.11]
  RAF1 (120409502): RAF proto-oncogene serine/threonine-protein kinase isoform X1 [K04366; EC 2.7.11.1]
  MAP2K1 (120373628): dual specificity mitogen-activated protein kinase kinase 1 isoform X1 [K04368; EC 2.7.12.2]
  MAP2K2 (120391732): dual specificity mitogen-activated protein kinase kinase 2 [K04369; EC 2.7.12.2]
  MAPK1 (120386132): mitogen-activated protein kinase 1 [K04371; EC 2.7.11.24]
  MAPK3 (120404454): mitogen-activated protein kinase 3 isoform X1 [K04371; EC 2.7.11.24]
  TCF7L1 (120397584): transcription factor 7-like 1 isoform X1 [K04490]
  TCF7L2 (120409598): transcription factor 7-like 2 isoform X1 [K04491]
  LEF1 (120406221): lymphoid enhancer-binding factor 1 isoform X1 [K04492]
  120372915: histone acetyltransferase p300-like isoform X1 [K04498; EC 2.3.1.48]
  CREBBP (120373929): CREB-binding protein isoform X1 [K04498; EC 2.3.1.48]
  CAMK2G (120368697): calcium/calmodulin-dependent protein kinase type II subunit gamma isoform X1 [K04515; EC 2.7.11.17]
  CAMK2A (120369938): calcium/calmodulin-dependent protein kinase type II subunit alpha isoform X1 [K04515; EC 2.7.11.17]
  CAMK2B (120396927): calcium/calmodulin-dependent protein kinase type II subunit beta isoform X1 [K04515; EC 2.7.11.17]
  CAMK2D (120405867): calcium/calmodulin-dependent protein kinase type II subunit delta isoform X1 [K04515; EC 2.7.11.17]
  GNAO1 (120384346): guanine nucleotide-binding protein G(o) subunit alpha isoform X1 [K04534]
  120393873: guanine nucleotide-binding protein G(i) subunit alpha-1 [K04630]
  GNAI3 (120404345): guanine nucleotide-binding protein G(i) subunit alpha-3 [K04630]
  GNAI2 (120409233): guanine nucleotide-binding protein G(i) subunit alpha-2 [K04630]
  GNAS (120380328): guanine nucleotide-binding protein G(s) subunit alpha isoform X1 [K04632]
  120408086: guanine nucleotide-binding protein G(q) subunit alpha [K04634]
  KIT (120407027): mast/stem cell growth factor receptor Kit [K05091; EC 2.7.10.1]
  POMC (120401321): pro-opiomelanocortin [K05228]
  KITLG (120395819): kit ligand isoform X1 [K05461]
  PLCB4 (120401080): 1-phosphatidylinositol 4,5-bisphosphate phosphodiesterase beta-4 isoform X1 [K05858; EC 3.1.4.11]
  PLCB1 (120401393): 1-phosphatidylinositol 4,5-bisphosphate phosphodiesterase beta-1 isoform X1 [K05858; EC 3.1.4.11]
  PLCB2 (120403585): 1-phosphatidylinositol 4,5-bisphosphate phosphodiesterase beta-2 isoform X1 [K05858; EC 3.1.4.11]
  PLCB3 (120408928): 1-phosphatidylinositol 4,5-bisphosphate phosphodiesterase beta-3 [K05858; EC 3.1.4.11]
  CREB1 (120374537): cyclic AMP-responsive element-binding protein 1 isoform X1 [K05870]
  120388368: ras-like protein isoform X1 [K07827]
  KRAS (120407327): GTPase KRas isoform X1 [K07827]
  NRAS (120404663): GTPase NRas [K07828]
  ADCY1 (120398088): adenylate cyclase type 1 [K08041; EC 4.6.1.1]
  ADCY2 (120397653): adenylate cyclase type 2 [K08042; EC 4.6.1.1]
  ADCY3 (120401447): adenylate cyclase type 3 isoform X1 [K08043; EC 4.6.1.1]
  ADCY4 (120380361): adenylate cyclase type 4 isoform X1 [K08044; EC 4.6.1.1]
  ADCY5 (120374831): adenylate cyclase type 5 isoform X1 [K08045; EC 4.6.1.1]
  ADCY6 (120391118): adenylate cyclase type 6 isoform X1 [K08046; EC 4.6.1.1]
  ADCY7 (120384768): adenylate cyclase type 7 [K08047; EC 4.6.1.1]
  ADCY8 (120399258): adenylate cyclase type 8 [K08048; EC 4.6.1.1]
  ADCY9 (120373164): adenylate cyclase type 9 isoform X1 [K08049; EC 4.6.1.1]
  ASIP (120380952): agouti signaling protein [K08725]
  CREB3L4 (120390617): cyclic AMP-responsive element-binding protein 3-like protein 4 isoform X1 [K09048]
  CREB3L3 (120391547): cyclic AMP-responsive element-binding protein 3-like protein 3 isoform X1 [K09048]
  CREB3L2 (120395643): cyclic AMP-responsive element-binding protein 3-like protein 2 [K09048]
  CREB3L1 (120405312): cyclic AMP-responsive element-binding protein 3-like protein 1 isoform X1 [K09048]
  CREB3 (120408686): cyclic AMP-responsive element-binding protein 3 [K09048]
  MITF (120368792): microphthalmia-associated transcription factor isoform X1 [K09455]
  EDN1 (120399454): endothelin-1 [K16366]
  PRKCB (120372765): protein kinase C beta type isoform X1 [K19662; EC 2.7.11.13]
  PRKCG (120388263): protein kinase C gamma type isoform X1 [K19663; EC 2.7.11.13]

Name of this pathway: Melanogenesis - Mauremys reevesii (Reeves's turtle)
KEGG pathway mrv04916
Class: Organismal Systems > Endocrine system
